Glutathione redox reactions I

Organism: Chlamydomonas reinhardtii
Source: Plant Reactome R-CRE-1119437

Inferred computationally, by protein orthology, from the curated rice pathway; names of forms and residue numbers follow that pathway's proteins.

Part of: Cofactor biosyntheses

Steps in order:

Step 1. glutathione peroxidase
Reaction: H2O2 + 2 GSH → GSSG + 2 H2O
Location: cytosol
Catalyst: CHLRE_08g358525v5, glutathione peroxidase activity (EC 1.11.1.9)
Where:
  GSH = glutathionate(1-)
  GSSG = glutathione disulfide(2-)
Leads to: step 2

Step 2. Glutathione-disulfide reductase
Reaction: GSSG + NADPH + H+ → 2 GSH + NADP+
Location: cytosol
Catalyst: Homologues of glutathione-disulfide reductase (LOC_OS03G06740.1), glutathione-disulfide reductase (NADPH) activity (EC 1.8.1.7)
Where:
  Homologues of glutathione-disulfide reductase (LOC_OS03G06740.1) = any of CHLRE_09g396252v5, CHLRE_06g262100v5
Leads to: step 1

Participating genes (3): CHLRE_06g262100v5, CHLRE_08g358525v5, CHLRE_09g396252v5